One subsystem of AGORA2 Mycobacterium tuberculosis variant pinnipedii MP2, a genome-scale metabolic model of Mycobacterium tuberculosis variant pinnipedii MP2, version 2.01: 10 reactions and 7 genes.
Reactions are grouped by the subsystem they have in other AGORA2 strains.

1. 5aizc decarboxylase, EC 4.1.1.21
   5-amino-1-(5-phospho-D-ribosyl)imidazole-4-carboxylate + H+ → 5-amino-1-(5-phospho-D-ribosyl)imidazole + CO2  (cytoplasm)
   Genes: (Mycobacterium_tuberculosis_variant_pinnipedii_MP2__.RAST.CDS.3292 and Mycobacterium_tuberculosis_variant_pinnipedii_MP2__.RAST.CDS.3293) or Mycobacterium_tuberculosis_variant_pinnipedii_MP2__.RAST.CDS.3292 or Mycobacterium_tuberculosis_variant_pinnipedii_MP2__.RAST.CDS.3293
   MetaNetX MNXR81638

2. Adenosine Deaminase, EC 3.5.4.4
   Adenosine + H2O + H+ → Inosine + Ammonium  (cytoplasm)
   Genes: Mycobacterium_tuberculosis_variant_pinnipedii_MP2__.RAST.CDS.3253
   Rhea 24411; KEGG R01560; MetaNetX MNXR95432

3. Purine-Nucleoside Phosphorylase (Inosine), EC 2.4.2.1, 2.4.2.15
   Inosine + phosphate ⇌ Hypoxanthine + alpha-D-Ribose 1-phosphate  (cytoplasm)
   Genes: Mycobacterium_tuberculosis_variant_pinnipedii_MP2__.RAST.CDS.3260
   Rhea 27649; KEGG R01863; MetaNetX MNXR103347

4. Purine-Nucleoside Phosphorylase (Deoxyinosine), EC 2.4.2.1, 2.4.2.4
   Deoxyinosine + phosphate ⇌ 2-Deoxy-D-ribose 1-phosphate + Hypoxanthine  (cytoplasm)
   Genes: Mycobacterium_tuberculosis_variant_pinnipedii_MP2__.RAST.CDS.3260
   Rhea 27753; KEGG R02748; MetaNetX MNXR103348

5. Purine-Nucleoside Phosphorylase (Deoxyadenosine), EC 2.4.2.1
   2-deoxyadenosine + phosphate ⇌ 2-Deoxy-D-ribose 1-phosphate + Adenine  (cytoplasm)
   Genes: Mycobacterium_tuberculosis_variant_pinnipedii_MP2__.RAST.CDS.3260
   Rhea 27745; KEGG R02557; MetaNetX MNXR103344

6. Purine-Nucleoside Phosphorylase (Deoxyguanosine), EC 2.4.2.1, 2.4.2.4
   Deoxyguanosine + phosphate ⇌ 2-Deoxy-D-ribose 1-phosphate + Guanine  (cytoplasm)
   Genes: Mycobacterium_tuberculosis_variant_pinnipedii_MP2__.RAST.CDS.3260
   Rhea 27741; KEGG R01969; MetaNetX MNXR103346

7. Guanine Deaminase, EC 3.5.4.3
   Guanine + H2O + H+ → Ammonium + Xanthine  (cytoplasm)
   Genes: Mycobacterium_tuberculosis_variant_pinnipedii_MP2__.RAST.CDS.3467
   Rhea 14668; KEGG R01676; MetaNetX MNXR100464

8. Xanthine phosphoribosyltransferase, reversible, EC 2.4.2.22, 2.4.2.8
   Diphosphate + Xanthosine 5-phosphate ⇌ 5-Phospho-alpha-D-ribose 1-diphosphate + Xanthine  (cytoplasm)
   Genes: Mycobacterium_tuberculosis_variant_pinnipedii_MP2__.RAST.CDS.1494
   MetaNetX MNXR70076

9. Purine-Nucleoside Phosphorylase (Guanosine), EC 2.4.2.1, 2.4.2.15
   Guanosine + phosphate ⇌ Guanine + alpha-D-Ribose 1-phosphate  (cytoplasm)
   Genes: Mycobacterium_tuberculosis_variant_pinnipedii_MP2__.RAST.CDS.3260
   Rhea 13236; KEGG R02147; MetaNetX MNXR103345

10. adenosine hydrolase, EC 3.2.2.8
   Adenosine + H2O → Adenine + D-ribose  (cytoplasm)
   Genes: Mycobacterium_tuberculosis_variant_pinnipedii_MP2__.RAST.CDS.1576
   MetaNetX MNXR68287

Genes: Mycobacterium_tuberculosis_variant_pinnipedii_MP2__.RAST.CDS.3292, Mycobacterium_tuberculosis_variant_pinnipedii_MP2__.RAST.CDS.3293, Mycobacterium_tuberculosis_variant_pinnipedii_MP2__.RAST.CDS.3253, Mycobacterium_tuberculosis_variant_pinnipedii_MP2__.RAST.CDS.1576, Mycobacterium_tuberculosis_variant_pinnipedii_MP2__.RAST.CDS.3467, Mycobacterium_tuberculosis_variant_pinnipedii_MP2__.RAST.CDS.3260, Mycobacterium_tuberculosis_variant_pinnipedii_MP2__.RAST.CDS.1494

Subsystem: Purine catabolism